Central Metabolism in Sphingomonas koreensis ABOJV
Subsystem of EMBL GEMs Sphingomonas koreensis ABOJV, a genome-scale metabolic model of Sphingomonas koreensis ABOJV. It holds 3 reactions and 4 genes.
The model file names no subsystems; reactions are grouped by the subsystem or pathway that their identifiers have in BiGG, VMH, KEGG or MetaCyc, so a group may be only a fragment of its pathway.

reaction | equation | compartment | EC | gene rule | PMID
INS2D: Inositol 2-dehydrogenase | Myo-Inositol + NAD+ → H+ + NADH + 2-Inosose | cytosol | 1.1.1.18 | BRX40_RS12180 | -
OCOAT1: 3-oxoacid CoA-transferase (Succinyl-CoA: acetoacetate) | Acetoacetate + Succinyl-CoA → Acetoacetyl-CoA + Succinate | cytosol | 2.8.3.5 | BRX40_RS14715 or (BRX40_RS14715 and BRX40_RS14725) | -
PPDK: Pyruvate,phosphate dikinase. | ATP + Phosphate + Pyruvate → AMP + H+ + Phosphoenolpyruvate + Diphosphate | cytosol | 2.7.9.1 | ppdK | -

Genes: BRX40_RS12180, BRX40_RS14715, BRX40_RS14725, ppdK